RNA biosynthesis > transcriptional regulation > Homeobox  transcription factor superfamily > transcription factor (HD-ZIP III)
Marchantia polymorpha, MapMan bin assignment (MapMan store resource 538)

Identifier: 15.5.3.2
Parent bin: RNA biosynthesis > transcriptional regulation > Homeobox  transcription factor superfamily

Genes assigned to this bin (1):
- mapoly0061s0107
